One subsystem of KBase model GCF_000981545.1, a genome-scale metabolic model of Candidatus Filomicrobium marinum: 6 reactions and 5 genes.
The model file names no subsystems; reactions are grouped by the subsystem or pathway that their identifiers have in BiGG, VMH, KEGG or MetaCyc, so a group may be only a fragment of its pathway.

1. ATP:4-amino-5-hydroxymethyl-2-methylpyrimidine 5-phosphotransferase, EC 2.7.1.49
   ATP + Toxopyrimidine <-> ADP + H+ + 4-Amino-5-phosphomethyl-2-methylpyrimidine  (cytosol)
   Genes: YBN1229_RS13630

2. ATP:4-amino-2-methyl-5-phosphomethylpyrimidine phosphotransferase, EC 2.7.4.7
   ATP + H+ + 4-Amino-5-phosphomethyl-2-methylpyrimidine <-> ADP + 4-Amino-2-methyl-5-diphosphomethylpyrimidine  (cytosol)
   Genes: YBN1229_RS13630

3. 2-methyl-4-amino-5-hydroxymethylpyrimidine-diphosphate:4-methyl-5-(2-phosphoethyl)-thiazole 2-methyl-4-aminopyridine-5-methenyltransferase, EC 2.5.1.3
   4-Methyl-5--2-phosphoethyl-thiazole + 4-Amino-2-methyl-5-diphosphomethylpyrimidine <-> PPi + Thiamine phosphate  (cytosol)
   Genes: YBN1229_RS10485

4. ATP:thiamin-phosphate phosphotransferase, EC 2.7.4.16
   ATP + H+ + Thiamine phosphate <-> ADP + TPP  (cytosol)
   Genes: YBN1229_RS11790

5. glycine oxidase, EC 1.4.3.19
   Glycine -> 3 H+ + Iminoglycine  (cytosol)
   Genes: YBN1229_RS18430

6. 1-Deoxy-D-xylulose-5-phosphate pyruvate-lyase (carboxylating), EC 2.2.1.7
   Pyruvate + H+ + Glyceraldehyde3-phosphate -> CO2 + 1-deoxy-D-xylulose5-phosphate  (cytosol)
   Genes: YBN1229_RS00510

Subsystem: Thiamine metabolism